Pathway: Aminobenzoate degradation - Natrinema versiforme
KEGG pathway nvr00627
Organism: Natrinema versiforme (Prokaryotes > Archaea > Methanobacteriota > Natrinema)
The steps and any description are KEGG's general ones. This genome's genes are matched to them by orthology.
Class: Metabolism > Xenobiotics biodegradation and metabolism

Reactions:
Benzoyl phosphate => Benzoate. Benzoyl phosphate + H2O <=> Benzoate + Orthophosphate (R01421, EC 3.6.1.7). Catalysed by acylphosphatase: FEJ81_06340.
4-Hydroxyphenylglyoxylate => 4-Hydroxybenzaldehyde. 4-Hydroxyphenylglyoxylate <=> 4-Hydroxybenzaldehyde + CO2 (R02672, EC 4.1.1.7). Catalysed by benzoylformate decarboxylase: FEJ81_09240, FEJ81_22705.
alpha-Oxo-benzeneacetic acid => Benzaldehyde. alpha-Oxo-benzeneacetic acid <=> Benzaldehyde + CO2 (R01764, EC 4.1.1.7). Catalysed by benzoylformate decarboxylase: FEJ81_09240, FEJ81_22705.
Phenol => 4-Hydroxybenzoate. 4-Hydroxybenzoate <=> Phenol + CO2 (R01238, EC 4.1.1.61). Catalysed by flavin prenyltransferase: FEJ81_19675.
